EMBL GEMs Marinomonas polaris DSM 16579: Anaplerotic Reactions
Organism: Marinomonas polaris DSM 16579
6 reactions and 6 genes.
The model file names no subsystems; reactions are grouped by the subsystem or pathway that their identifiers have in BiGG, VMH, KEGG or MetaCyc, so a group may be only a fragment of its pathway.

- Acetyl-CoA + Glyoxylate + H2O → Coenzyme A + H+ + L-Malate in the cytosol. Malate synthase (EC 2.3.3.9), encoded by WP_072839585.1.
- L-Malate + Nicotinamide adenine dinucleotide → CO2 + Nicotinamide adenine dinucleotide - reduced + Pyruvate in the cytosol. Malic enzyme (NAD) (EC 1.1.1.39), encoded by WP_072840829.1.
- H2O + Diphosphate → H+ + 2 Phosphate in the cytosol. Inorganic diphosphatase (EC 3.6.1.1), encoded by WP_072839663.1 or WP_072841202.1.
- H2O + Inorganic triphosphate → H+ + Phosphate + Diphosphate in the cytosol. Inorganic triphosphatase (EC 3.6.1.25), encoded by WP_072839663.1.
- CO2 + H2O + Phosphoenolpyruvate → H+ + Oxaloacetate + Phosphate in the cytosol. Phosphoenolpyruvate carboxylase (EC 4.1.1.31), encoded by WP_072839619.1.
- ATP + Oxaloacetate → ADP + CO2 + Phosphoenolpyruvate in the cytosol. Phosphoenolpyruvate carboxykinase (EC 4.1.1.49), encoded by WP_072841088.1.